Organism: Physcomitrium patens
Source: MapMan bin assignment (MapMan 3, cosmoss V1.6)

Genes assigned to this bin (4):
Pp1s398_15V6.1, Pp1s398_15V6.2, Pp1s40_30V6.1, Pp1s61_296V6.1

MapMan bin: major CHO metabolism > degradation > acetate metabolism > acetyl-CoA synthetase
Identifier: 2.2.10.3
Parent bin: major CHO metabolism > degradation > acetate metabolism
